glutathione biosynthesis

Organism: Manihot esculenta
Source: CassavaCyc enzyme list, placed on PMN pathways by enzyme name (computationally predicted pathway/genome database)

Identifier: GLUTATHIONESYN-PWY
Pathway class: Reductant Biosynthesis
Part of: γ-glutamyl cycle
Evidence in the reference record: experimental

Summary (from the reference record of this pathway):
General background: The tripeptide thiol glutathione (GSH; L-γ-glutamyl-L-cysteinylglycine) is ubiquitous in the vast majority of organisms. It is considered the most abundant low-molecular weight plant thiol reaching concentrations up to 2-3 mM in the cytoplasm [PMID 11489184]. In plants glutathione is linked to many processes, particularly to such involved in protection against a variety of environmental stresses [PMID 1530873]. Glutathione is an antioxidant that counteracts reactive oxygen species thus reducing oxidative stress. It is recognized as a major player in detoxifying xenobiotics [PMID 16665956] by forming less reactive or storage conjugates catalyzed by GHS S-transferases [PMID 15012285]. Glutathione has also been reported to detoxify air pollutants such as ozone and sulfur dioxide [PMID 16668420]. GHS is discussed as important storage form of reduced sulfur regulating inter-organ sulfur allocation and its biosynthesis seems to be coupled with the sulfate assimilation pathway (see sulfate reduction II (assimilatory)) [PMID 12481075]. Moreover, glutathione appears to act as signaling compound and its homeostasis is crucial for various pathways involved in cellular defense and sulfur metabolism [PMID 11997376]. Another main function of glutathione is to dispose supra-optimal concentrations of heavy metals such as cadmium that might affect enzyme functions and metabolic networks in plants. As a precursor for phytochelatin, the principal metal-binding agent in plants, glutathione is considered a vital component for the detoxification of heavy metals [PMID 16594069] [PMID 11402187]. About the pathway: The biosynthesis of glutathione is universally catalyzed in all organisms by two enzymes, glutamate-cysteine ligase [PMID 7937837] [PMID 15180996] regarded as the rate-limiting step of the pathway [PMID 1112810] and glutathione synthetase [PMID 8612643] [PMID 8914526] [PMID 15302873]. Those two steps comprise the conversion of L- glutamate, L-cysteine, glycine and 2 ATP to glutathione. The regulation of the plant enzymes is unlike those reported from other eucaryotes. For the glutamate-cysteine ligase a conformational change has been observed as means to modify enzyme activities in response to redox conditions. That differs from mammalian enzymes that regulate activity through a regulatory subunit of the enzyme [PMID 15180996].

Reaction steps:
1. L-glutamate + L-cysteine + ATP => γ-L-glutamyl-L-cysteine + ADP + phosphate + H+ (EC 6.3.2.2; GLUTCYSLIG-RXN)
   no enzyme is linked to this step in the database
2. glycine + γ-L-glutamyl-L-cysteine + ATP => glutathione + ADP + phosphate + H+ (EC 6.3.2.3; GLUTATHIONE-SYN-RXN)
   enzyme: glutathione synthetase, encoded by Manes.08G123500, Manes.09G162900

Genes (2): Manes.08G123500, Manes.09G162900
